CDP-diacylglycerol biosynthesis in Charadrius vociferus

Class: Phospholipid metabolism. Proteins placed by automatic annotation (unreviewed entries).

Sub-pathway: CDP-diacylglycerol from sn-glycerol 3-phosphate
Step 1 of 3: glycerol-3-phosphate 1-O-acyltransferase (EC 2.3.1.15). Genes: N301_07039 (A0A0A0A7E2)
  sn-glycerol 3-phosphate + an acyl-CoA = a 1-acyl-sn-glycero-3-phosphate + CoA [RHEA:15325]
  sn-glycerol 3-phosphate + hexadecanoyl-CoA = 1-hexadecanoyl-sn-glycero-3-phosphate + CoA [RHEA:35723]
  sn-glycerol 3-phosphate + (9Z)-octadecenoyl-CoA = 1-(9Z-octadecenoyl)-sn-glycero-3-phosphate + CoA [RHEA:37199]
  dodecanoyl-CoA + sn-glycerol 3-phosphate = 1-dodecanoyl-sn-glycerol 3-phosphate + CoA [RHEA:35727]
  (9Z,12Z)-octadecadienoyl-CoA + sn-glycerol 3-phosphate = 1-(9Z,12Z)-octadecadienoyl-sn-glycero-3-phosphate + CoA [RHEA:37203]
  sn-glycerol 3-phosphate + octadecanoyl-CoA = 1-octadecanoyl-sn-glycero-3-phosphate + CoA [RHEA:37195]
  1-acyl-sn-glycero-3-phospho-(1'-sn-glycerol) + an acyl-CoA = a 1,2-diacyl-sn-glycero-3-phospho-(1'-sn-glycerol) + CoA [RHEA:33203]
Step 3 of 3: phosphatidate cytidylyltransferase (EC 2.7.7.41). Genes: N301_02362 (A0A0A0A3R9)
  a 1,2-diacyl-sn-glycero-3-phosphate + CTP + H(+) = a CDP-1,2-diacyl-sn-glycerol + diphosphate [RHEA:16229]
  1-octadecanoyl-2-(5Z,8Z,11Z,14Z-eicosatetraenoyl)-sn-glycero-3-phosphate + CTP + H(+) = 1-octadecanoyl-2-(5Z,8Z,11Z,14Z-eicosatetraenoyl)-sn-glycero-3-cytidine-5'-diphosphate + diphosphate [RHEA:45648]
  1,2-di-(9Z,12Z-octadecadienoyl)-sn-glycero-3-phosphate + CTP + H(+) = 1,2-di-(9Z,12Z-octadecadienoyl)-sn-glycero-3-cytidine-5'-diphosphate + diphosphate [RHEA:45672]
  1,2-di-(5Z,8Z,11Z,14Z)-eicosatetraenoyl-sn-glycero-3-phosphate + CTP + H(+) = 1,2-di-(5Z,8Z,11Z,14Z-eicosatetraenoyl)-sn-glycero-3-cytidine-5'-diphosphate + diphosphate [RHEA:45656]
  1-hexadecanoyl-2-(5Z,8Z,11Z,14Z-eicosatetraenoyl)-sn-glycero-3-phosphate + CTP + H(+) = 1-hexadecanoyl-2-(5Z,8Z,11Z,14Z-eicosatetraenoyl)-sn-glycero-3-cytidine-5'-diphosphate + diphosphate [RHEA:45652]
  1-octadecanoyl-2-(4Z,7Z,10Z,13Z,16Z,19Z-docosahexaenoyl)-sn-glycero-3-phosphate + CTP + H(+) = 1-octadecanoyl-2-(4Z,7Z,10Z,13Z,16Z,19Z-docosahexaenoyl)-sn-glycero-3-cytidine-5'-diphosphate + diphosphate [RHEA:45668]
  1,2-di-(9Z-octadecenoyl)-sn-glycero-3-phosphate + CTP + H(+) = 1,2-di-(9Z-octadecenoyl)-sn-glycero-3-cytidine-5'-diphosphate + diphosphate [RHEA:45676]
  1-octadecanoyl-2-(9Z-octadecenoyl)-sn-glycero-3-phosphate + CTP + H(+) = 1-octadecanoyl-2-(9Z-octadecenoyl)-sn-glycero-3-cytidine-5'-diphosphate + diphosphate [RHEA:45664]
  1-octadecanoyl-2-(9Z,12Z-octadecadienoyl)-sn-glycero-3-phosphate + CTP + H(+) = 1-octadecanoyl-2-(9Z,12Z-octadecadienoyl)-sn-glycero-3-cytidine-5'-diphosphate + diphosphate [RHEA:45660]
Step 3 of 3: phosphatidate cytidylyltransferase (EC 2.7.7.41). Genes: N301_03947 (A0A0A0AV62)
  a 1,2-diacyl-sn-glycero-3-phosphate + CTP + H(+) = a CDP-1,2-diacyl-sn-glycerol + diphosphate [RHEA:16229]
  1,2-di-(9Z-octadecenoyl)-sn-glycero-3-phosphate + CTP + H(+) = 1,2-di-(9Z-octadecenoyl)-sn-glycero-3-cytidine-5'-diphosphate + diphosphate [RHEA:45676]
  1-octadecanoyl-2-(9Z,12Z-octadecadienoyl)-sn-glycero-3-phosphate + CTP + H(+) = 1-octadecanoyl-2-(9Z,12Z-octadecadienoyl)-sn-glycero-3-cytidine-5'-diphosphate + diphosphate [RHEA:45660]
  1-octadecanoyl-2-(4Z,7Z,10Z,13Z,16Z,19Z-docosahexaenoyl)-sn-glycero-3-phosphate + CTP + H(+) = 1-octadecanoyl-2-(4Z,7Z,10Z,13Z,16Z,19Z-docosahexaenoyl)-sn-glycero-3-cytidine-5'-diphosphate + diphosphate [RHEA:45668]
  1,2-di-(9Z,12Z-octadecadienoyl)-sn-glycero-3-phosphate + CTP + H(+) = 1,2-di-(9Z,12Z-octadecadienoyl)-sn-glycero-3-cytidine-5'-diphosphate + diphosphate [RHEA:45672]
  1,2-di-(5Z,8Z,11Z,14Z)-eicosatetraenoyl-sn-glycero-3-phosphate + CTP + H(+) = 1,2-di-(5Z,8Z,11Z,14Z-eicosatetraenoyl)-sn-glycero-3-cytidine-5'-diphosphate + diphosphate [RHEA:45656]
  1-octadecanoyl-2-(5Z,8Z,11Z,14Z-eicosatetraenoyl)-sn-glycero-3-phosphate + CTP + H(+) = 1-octadecanoyl-2-(5Z,8Z,11Z,14Z-eicosatetraenoyl)-sn-glycero-3-cytidine-5'-diphosphate + diphosphate [RHEA:45648]
  1-hexadecanoyl-2-(5Z,8Z,11Z,14Z-eicosatetraenoyl)-sn-glycero-3-phosphate + CTP + H(+) = 1-hexadecanoyl-2-(5Z,8Z,11Z,14Z-eicosatetraenoyl)-sn-glycero-3-cytidine-5'-diphosphate + diphosphate [RHEA:45652]
  1-octadecanoyl-2-(9Z-octadecenoyl)-sn-glycero-3-phosphate + CTP + H(+) = 1-octadecanoyl-2-(9Z-octadecenoyl)-sn-glycero-3-cytidine-5'-diphosphate + diphosphate [RHEA:45664]

Not placed at a step:
Other members. Genes: N301_14222 (A0A0A0AUJ4)
